Pyruvate fermentation in Bacillus fungorum

Class: Fermentation. Proteins placed by automatic annotation (unreviewed entries).

Sub-pathway: formate from pyruvate
Step 1 of 1: formate C-acetyltransferase (EC 2.3.1.54). Genes: CO726_25525 (A0A2G6Q716)
  formate + acetyl-CoA = pyruvate + CoA [RHEA:11844]
